Organism: Quercus lobata
Source: MapMan bin assignment (PLAZA 5.0)

Genes assigned to this bin (7):
LOC115975292, LOC115975548, LOC115992292, LOC115993801, QL02p004554, QL02p004633, QL02p004645

MapMan bin: Lipid metabolism > lipid degradation > triacylglycerol lipase activities > diacyl-/triacylglycerol lipase activities > lipase (OBL)
Identifier: 5.7.1.2.3
Parent bin: Lipid metabolism > lipid degradation > triacylglycerol lipase activities > diacyl-/triacylglycerol lipase activities
